A KEGG organism pathway
Organism: Streptomyces seoulensis (Prokaryotes > Bacteria > Actinomycetota > Streptomyces)
Projected from a reference pathway through KEGG orthologs, so not all of it need apply to this organism.

Reaction sequence 1 (genes listed for only part of it):
1) Acetyl-CoA <=> Malonyl-CoA. ATP + Acetyl-CoA + HCO3- <=> ADP + Orthophosphate + Malonyl-CoA (R00742, EC 6.4.1.2). Catalysed by acetyl-CoA carboxylase biotin carboxyl carrier protein: D0Z67_29180; acetyl-CoA/propionyl-CoA/long-chain acyl-CoA carboxylase, biotin carboxylase, biotin carboxyl carrier protein: D0Z67_18305.
2) Malonyl-CoA => Malonyl-[acyl-carrier protein]. Malonyl-CoA + Acyl-carrier protein <=> CoA + Malonyl-[acyl-carrier protein] (R01626, EC 2.3.1.39). Catalysed by [acyl-carrier-protein] S-malonyltransferase: D0Z67_08545.
3) From the substrate of step 1: Acetyl-CoA => Acetyl-[acyl-carrier protein]. Reaction R01624. No gene is listed for this step.
4) Acetyl-[acyl-carrier protein] + Malonyl-[acyl-carrier protein] => Acetoacetyl-[acp]. Acetyl-[acyl-carrier protein] + Malonyl-[acyl-carrier protein] <=> Acetoacetyl-[acp] + CO2 + Acyl-carrier protein (R04355, EC 2.3.1.179). Catalysed by 3-oxoacyl-[acyl-carrier-protein] synthase II: fabF (D0Z67_08560), D0Z67_12210, D0Z67_12245, D0Z67_12250.
Alternative to steps 3-4: Acetyl-CoA + Malonyl-[acyl-carrier protein] => Acetoacetyl-[acp]. Acetyl-CoA + Malonyl-[acyl-carrier protein] <=> Acetoacetyl-[acp] + CoA + CO2 (R10707, EC 2.3.1.180). Catalysed by 3-oxoacyl-[acyl-carrier-protein] synthase III: D0Z67_24260, D0Z67_08550, D0Z67_12265.

Further reactions:
Acetoacetyl-[acp] <=> (3R)-3-Hydroxybutanoyl-[acyl-carrier protein]. (3R)-3-Hydroxybutanoyl-[acyl-carrier protein] + NADP+ <=> Acetoacetyl-[acp] + NADPH + H+ (R04533, EC 1.1.1.100). Catalysed by 3-oxoacyl-[acyl-carrier protein] reductase: D0Z67_23810, D0Z67_03600, fabG (D0Z67_05990), D0Z67_06095, D0Z67_12230.
But-2-enoyl-[acyl-carrier protein] <=> Butyryl-[acp]. Butyryl-[acp] + NADP+ <=> But-2-enoyl-[acyl-carrier protein] + NADPH + H+ (R04430, EC 1.3.1.104). Catalysed by enoyl-[acyl-carrier protein] reductase III: D0Z67_12220.
Butyryl-[acp] + Malonyl-[acyl-carrier protein] => 3-Oxohexanoyl-[acp]. Butyryl-[acp] + Malonyl-[acyl-carrier protein] <=> 3-Oxohexanoyl-[acp] + CO2 + Acyl-carrier protein (R04952, EC 2.3.1.179). Catalysed by 3-oxoacyl-[acyl-carrier-protein] synthase II: fabF, D0Z67_12210, D0Z67_12245, D0Z67_12250.
3-Oxohexanoyl-[acp] <=> (3R)-3-Hydroxyhexanoyl-[acyl-carrier protein]. (3R)-3-Hydroxyhexanoyl-[acyl-carrier protein] + NADP+ <=> 3-Oxohexanoyl-[acp] + NADPH + H+ (R04953, EC 1.1.1.100). Catalysed by 3-oxoacyl-[acyl-carrier protein] reductase: D0Z67_23810, D0Z67_03600, fabG, D0Z67_06095, D0Z67_12230.
trans-Hex-2-enoyl-[acp] <=> Hexanoyl-[acp]. Hexanoyl-[acp] + NADP+ <=> trans-Hex-2-enoyl-[acp] + NADPH + H+ (R04956, EC 1.3.1.104). Catalysed by enoyl-[acyl-carrier protein] reductase III: D0Z67_12220.
Hexanoyl-[acp] + Malonyl-[acyl-carrier protein] => 3-Oxooctanoyl-[acp]. Hexanoyl-[acp] + Malonyl-[acyl-carrier protein] <=> 3-Oxooctanoyl-[acp] + CO2 + Acyl-carrier protein (R04957, EC 2.3.1.179). Catalysed by 3-oxoacyl-[acyl-carrier-protein] synthase II: fabF, D0Z67_12210, D0Z67_12245, D0Z67_12250.
3-Oxooctanoyl-[acp] <=> (3R)-3-Hydroxyoctanoyl-[acyl-carrier protein]. (3R)-3-Hydroxyoctanoyl-[acyl-carrier protein] + NADP+ <=> 3-Oxooctanoyl-[acp] + NADPH + H+ (R04536, EC 1.1.1.100). Catalysed by 3-oxoacyl-[acyl-carrier protein] reductase: D0Z67_23810, D0Z67_03600, fabG, D0Z67_06095, D0Z67_12230.
trans-Oct-2-enoyl-[acp] <=> Octanoyl-[acp]. Octanoyl-[acp] + NADP+ <=> trans-Oct-2-enoyl-[acp] + NADPH + H+ (R04959, EC 1.3.1.104). Catalysed by enoyl-[acyl-carrier protein] reductase III: D0Z67_12220.
Octanoyl-[acp] + Malonyl-[acyl-carrier protein] => 3-Oxodecanoyl-[acp]. Octanoyl-[acp] + Malonyl-[acyl-carrier protein] <=> 3-Oxodecanoyl-[acp] + CO2 + Acyl-carrier protein (R04960, EC 2.3.1.179). Catalysed by 3-oxoacyl-[acyl-carrier-protein] synthase II: fabF, D0Z67_12210, D0Z67_12245, D0Z67_12250.
3-Oxodecanoyl-[acp] <=> (3R)-3-Hydroxydecanoyl-[acyl-carrier protein]. (3R)-3-Hydroxydecanoyl-[acyl-carrier protein] + NADP+ <=> 3-Oxodecanoyl-[acp] + NADPH (R04534, EC 1.1.1.100). Catalysed by 3-oxoacyl-[acyl-carrier protein] reductase: D0Z67_23810, D0Z67_03600, fabG, D0Z67_06095, D0Z67_12230.
trans-Dec-2-enoyl-[acp] <=> Decanoyl-[acp]. Decanoyl-[acp] + NADP+ <=> trans-Dec-2-enoyl-[acp] + NADPH + H+ (R04962, EC 1.3.1.104). Catalysed by enoyl-[acyl-carrier protein] reductase III: D0Z67_12220.
Decanoyl-[acp] + Malonyl-[acyl-carrier protein] => 3-Oxododecanoyl-[acp]. Decanoyl-[acp] + Malonyl-[acyl-carrier protein] <=> 3-Oxododecanoyl-[acp] + CO2 + Acyl-carrier protein (R04963, EC 2.3.1.179). Catalysed by 3-oxoacyl-[acyl-carrier-protein] synthase II: fabF, D0Z67_12210, D0Z67_12245, D0Z67_12250.
3-Oxododecanoyl-[acp] <=> (3R)-3-Hydroxydodecanoyl-[acyl-carrier protein]. (3R)-3-Hydroxydodecanoyl-[acyl-carrier protein] + NADP+ <=> 3-Oxododecanoyl-[acp] + NADPH + H+ (R04964, EC 1.1.1.100). Catalysed by 3-oxoacyl-[acyl-carrier protein] reductase: D0Z67_23810, D0Z67_03600, fabG, D0Z67_06095, D0Z67_12230.
trans-Dodec-2-enoyl-[acp] <=> Dodecanoyl-[acyl-carrier protein]. Dodecanoyl-[acyl-carrier protein] + NADP+ <=> trans-Dodec-2-enoyl-[acp] + NADPH + H+ (R04725, EC 1.3.1.104). Catalysed by enoyl-[acyl-carrier protein] reductase III: D0Z67_12220.
Dodecanoyl-[acyl-carrier protein] + Malonyl-[acyl-carrier protein] => 3-Oxotetradecanoyl-[acp]. Dodecanoyl-[acyl-carrier protein] + Malonyl-[acyl-carrier protein] <=> 3-Oxotetradecanoyl-[acp] + CO2 + Acyl-carrier protein (R04726, EC 2.3.1.179). Catalysed by 3-oxoacyl-[acyl-carrier-protein] synthase II: fabF, D0Z67_12210, D0Z67_12245, D0Z67_12250.
3-Oxotetradecanoyl-[acp] <=> (3R)-3-Hydroxytetradecanoyl-[acyl-carrier protein]. (3R)-3-Hydroxytetradecanoyl-[acyl-carrier protein] + NADP+ <=> 3-Oxotetradecanoyl-[acp] + NADPH + H+ (R04566, EC 1.1.1.100). Catalysed by 3-oxoacyl-[acyl-carrier protein] reductase: D0Z67_23810, D0Z67_03600, fabG, D0Z67_06095, D0Z67_12230.
trans-Tetradec-2-enoyl-[acp] <=> Tetradecanoyl-[acp]. Tetradecanoyl-[acp] + NADP+ <=> trans-Tetradec-2-enoyl-[acp] + NADPH + H+ (R04967, EC 1.3.1.104). Catalysed by enoyl-[acyl-carrier protein] reductase III: D0Z67_12220.
Tetradecanoyl-[acp] + Malonyl-[acyl-carrier protein] => 3-Oxohexadecanoyl-[acp]. Tetradecanoyl-[acp] + Malonyl-[acyl-carrier protein] <=> 3-Oxohexadecanoyl-[acp] + CO2 + Acyl-carrier protein (R04968, EC 2.3.1.179). Catalysed by 3-oxoacyl-[acyl-carrier-protein] synthase II: fabF, D0Z67_12210, D0Z67_12245, D0Z67_12250.
3-Oxohexadecanoyl-[acp] <=> (3R)-3-Hydroxypalmitoyl-[acyl-carrier protein]. (3R)-3-Hydroxypalmitoyl-[acyl-carrier protein] + NADP+ <=> 3-Oxohexadecanoyl-[acp] + NADPH + H+ (R04543, EC 1.1.1.100). Catalysed by 3-oxoacyl-[acyl-carrier protein] reductase: D0Z67_23810, D0Z67_03600, fabG, D0Z67_06095, D0Z67_12230.
trans-Hexadec-2-enoyl-[acp] <=> Hexadecanoyl-[acp]. Hexadecanoyl-[acp] + NADP+ <=> trans-Hexadec-2-enoyl-[acp] + NADPH + H+ (R04970, EC 1.3.1.104). Catalysed by enoyl-[acyl-carrier protein] reductase III: D0Z67_12220.
Hexadecanoic acid => Palmitoyl-CoA. ATP + Hexadecanoic acid + CoA <=> AMP + Palmitoyl-CoA + Diphosphate (R01280, EC 6.2.1.3). Catalysed by long-chain-fatty-acid---CoA ligase: D0Z67_22540, D0Z67_24235, D0Z67_25285, D0Z67_00540, D0Z67_07510, D0Z67_09215, D0Z67_16725.
Acyl-[acyl-carrier protein] + Malonyl-[acyl-carrier protein] => 3-Oxoacyl-[acyl-carrier protein]. Acyl-[acyl-carrier protein] + Malonyl-[acyl-carrier protein] <=> 3-Oxoacyl-[acyl-carrier protein] + CO2 + Acyl-carrier protein (R02768, EC 2.3.1.179). Catalysed by 3-oxoacyl-[acyl-carrier-protein] synthase II: fabF, D0Z67_12210, D0Z67_12245, D0Z67_12250.
3-Oxoacyl-[acyl-carrier protein] <=> (3R)-3-Hydroxyacyl-[acyl-carrier protein]. (3R)-3-Hydroxyacyl-[acyl-carrier protein] + NADP+ <=> 3-Oxoacyl-[acyl-carrier protein] + NADPH + H+ (R02767, EC 1.1.1.100). Catalysed by 3-oxoacyl-[acyl-carrier protein] reductase: D0Z67_23810, D0Z67_03600, fabG, D0Z67_06095, D0Z67_12230.
trans-2,3-Dehydroacyl-[acyl-carrier protein] <=> Acyl-[acyl-carrier protein]. Acyl-[acyl-carrier protein] + NADP+ <=> trans-2,3-Dehydroacyl-[acyl-carrier protein] + NADPH + H+ (R01404, EC 1.3.1.104). Catalysed by enoyl-[acyl-carrier protein] reductase III: D0Z67_12220.
Hexadecanoyl-[acp] + Malonyl-[acyl-carrier protein] => 3-Oxostearoyl-[acp]. Hexadecanoyl-[acp] + Malonyl-[acyl-carrier protein] <=> 3-Oxostearoyl-[acp] + Acyl-carrier protein + CO2 (R07762, EC 2.3.1.179). Catalysed by 3-oxoacyl-[acyl-carrier-protein] synthase II: fabF, D0Z67_12210, D0Z67_12245, D0Z67_12250.
3-Oxostearoyl-[acp] <=> (3R)-3-Hydroxyoctadecanoyl-[acyl-carrier protein]. 3-Oxostearoyl-[acp] + NADPH + H+ <=> (3R)-3-Hydroxyoctadecanoyl-[acyl-carrier protein] + NADP+ (R07763, EC 1.1.1.100). Catalysed by 3-oxoacyl-[acyl-carrier protein] reductase: D0Z67_23810, D0Z67_03600, fabG, D0Z67_06095, D0Z67_12230.
Octadecanoyl-[acyl-carrier protein] => Oleoyl-[acyl-carrier protein]. Octadecanoyl-[acyl-carrier protein] + 2 Reduced ferredoxin + Oxygen + 2 H+ <=> Oleoyl-[acyl-carrier protein] + 2 Oxidized ferredoxin + 2 H2O (R03370, EC 1.14.19.2). Catalysed by acyl-[acyl-carrier protein] desaturase: D0Z67_24580.
Hexadecanoyl-[acp] => Hexadecenoyl-[acyl-carrier protein]. Hexadecanoyl-[acp] + 2 Reduced ferredoxin + Oxygen + 2 H+ <=> Hexadecenoyl-[acyl-carrier protein] + 2 Oxidized ferredoxin + 2 H2O (R08161, EC 1.14.19.2). Catalysed by acyl-[acyl-carrier protein] desaturase: D0Z67_24580.
Long-chain fatty acid => Long-chain acyl-CoA. ATP + Long-chain fatty acid + CoA <=> AMP + Diphosphate + Long-chain acyl-CoA (R00390, EC 6.2.1.3). Catalysed by long-chain-fatty-acid---CoA ligase: D0Z67_22540, D0Z67_24235, D0Z67_25285, D0Z67_00540, D0Z67_07510, D0Z67_09215, D0Z67_16725.

Other genes on the map:
D0Z67_08555: acyl carrier protein [K02078]
D0Z67_12225: acyl carrier protein [K02078]
D0Z67_12240: acyl carrier protein [K02078]

This pathway is Fatty acid biosynthesis - Streptomyces seoulensis.
KEGG pathway sseo00061
Class: Metabolism > Lipid metabolism

Modules complete in this genome:
beta-Oxidation, acyl-CoA synthesis (M00086)
